Organism: Capsella rubella
Source: PlantRegMap
Method: promoter motif matches that lie in conserved elements or pass the FunTFBS conservation filter

Targets with a functional binding site (FunTFBS) (35):
Carubv10027769m.g, Carubv10006502m.g, Carubv10006536m.g, Carubv10027384m.g, Carubv10004635m.g, Carubv10009006m.g, Carubv10009776m.g, Carubv10001146m.g, Carubv10020866m.g, Carubv10022203m.g, Carubv10023454m.g, Carubv10017130m.g, Carubv10015540m.g, Carubv10004673m.g, Carubv10019754m.g, Carubv10022435m.g, Carubv10015577m.g, Carubv10014941m.g, Carubv10010871m.g, Carubv10004603m.g, Carubv10021763m.g, Carubv10011867m.g, Carubv10027290m.g, Carubv10011182m.g, Carubv10004808m.g,
Carubv10014145m.g, Carubv10002932m.g, Carubv10018259m.g, Carubv10026291m.g, Carubv10021604m.g, Carubv10014964m.g, Carubv10020227m.g, Carubv10011736m.g, Carubv10021928m.g, Carubv10020513m.g

Targets with a motif in a conserved element (205):
Carubv10000013m.g, Carubv10000194m.g, Carubv10000206m.g, Carubv10000296m.g, Carubv10000620m.g, Carubv10000672m.g, Carubv10000689m.g, Carubv10000720m.g, Carubv10000988m.g, Carubv10001132m.g, Carubv10001136m.g, Carubv10001155m.g, Carubv10001280m.g, Carubv10001437m.g, Carubv10001865m.g, Carubv10001927m.g, Carubv10002018m.g, Carubv10002217m.g, Carubv10002482m.g, Carubv10002835m.g, Carubv10002841m.g, Carubv10002980m.g, Carubv10003031m.g, Carubv10003098m.g, Carubv10003579m.g,
Carubv10003599m.g, Carubv10003609m.g, Carubv10003714m.g, Carubv10003902m.g, Carubv10004111m.g, Carubv10004127m.g, Carubv10004137m.g, Carubv10004183m.g, Carubv10004333m.g, Carubv10004474m.g, Carubv10004627m.g, Carubv10004643m.g, Carubv10004701m.g, Carubv10004714m.g, Carubv10005081m.g, Carubv10005222m.g, Carubv10005427m.g, Carubv10005638m.g, Carubv10005927m.g, Carubv10006195m.g, Carubv10006220m.g, Carubv10006253m.g, Carubv10006417m.g, Carubv10006621m.g, Carubv10006801m.g,
Carubv10006840m.g, Carubv10007085m.g, Carubv10007134m.g, Carubv10007184m.g, Carubv10007312m.g, Carubv10007665m.g, Carubv10007699m.g, Carubv10007704m.g, Carubv10007793m.g, Carubv10008007m.g, Carubv10008462m.g, Carubv10008590m.g, Carubv10008683m.g, Carubv10008888m.g, Carubv10009083m.g, Carubv10009112m.g, Carubv10009182m.g, Carubv10009198m.g, Carubv10009296m.g, Carubv10009366m.g, Carubv10009485m.g, Carubv10009704m.g, Carubv10009806m.g, Carubv10009951m.g, Carubv10010294m.g,
Carubv10010343m.g, Carubv10010456m.g, Carubv10010692m.g, Carubv10010695m.g, Carubv10010711m.g, Carubv10010889m.g, Carubv10010950m.g, Carubv10011024m.g, Carubv10011086m.g, Carubv10011663m.g, Carubv10011694m.g, Carubv10012057m.g, Carubv10012333m.g, Carubv10012493m.g, Carubv10012659m.g, Carubv10012997m.g, Carubv10013157m.g, Carubv10013217m.g, Carubv10013293m.g, Carubv10013378m.g, Carubv10013811m.g, Carubv10013857m.g, Carubv10014147m.g, Carubv10014177m.g, Carubv10014332m.g,
Carubv10014479m.g, Carubv10014494m.g, Carubv10014723m.g, Carubv10014819m.g, Carubv10014927m.g, Carubv10015151m.g, Carubv10015152m.g, Carubv10015158m.g, Carubv10015407m.g, Carubv10015419m.g, Carubv10015448m.g, Carubv10015848m.g, Carubv10015978m.g, Carubv10016088m.g, Carubv10016196m.g, Carubv10016626m.g, Carubv10016642m.g, Carubv10016752m.g, Carubv10016822m.g, Carubv10016983m.g, Carubv10017051m.g, Carubv10017503m.g, Carubv10017745m.g, Carubv10018140m.g, Carubv10018253m.g,
Carubv10018326m.g, Carubv10018658m.g, Carubv10018690m.g, Carubv10019083m.g, Carubv10019127m.g, Carubv10019226m.g, Carubv10019251m.g, Carubv10019505m.g, Carubv10019844m.g, Carubv10019871m.g, Carubv10020070m.g, Carubv10020117m.g, Carubv10020148m.g, Carubv10020211m.g, Carubv10020320m.g, Carubv10020370m.g, Carubv10020539m.g, Carubv10020861m.g, Carubv10020878m.g, Carubv10020945m.g, Carubv10021368m.g, Carubv10021373m.g, Carubv10021686m.g, Carubv10021823m.g, Carubv10021841m.g,
Carubv10022029m.g, Carubv10022146m.g, Carubv10022178m.g, Carubv10022185m.g, Carubv10022199m.g, Carubv10022389m.g, Carubv10022721m.g, Carubv10022779m.g, Carubv10022865m.g, Carubv10022892m.g, Carubv10023066m.g, Carubv10023180m.g, Carubv10023273m.g, Carubv10023274m.g, Carubv10023397m.g, Carubv10023480m.g, Carubv10023496m.g, Carubv10023509m.g, Carubv10023525m.g, Carubv10023711m.g, Carubv10023982m.g, Carubv10024152m.g, Carubv10024242m.g, Carubv10024300m.g, Carubv10024523m.g,
Carubv10024736m.g, Carubv10024754m.g, Carubv10024776m.g, Carubv10025099m.g, Carubv10025139m.g, Carubv10025319m.g, Carubv10025320m.g, Carubv10025585m.g, Carubv10025761m.g, Carubv10026160m.g, Carubv10026242m.g, Carubv10026256m.g, Carubv10026763m.g, Carubv10026822m.g, Carubv10026869m.g, Carubv10026908m.g, Carubv10026949m.g, Carubv10026958m.g, Carubv10027144m.g, Carubv10027171m.g, Carubv10027267m.g, Carubv10027396m.g, Carubv10027587m.g, Carubv10027684m.g, Carubv10027995m.g,
Carubv10028057m.g, Carubv10028287m.g, Carubv10028357m.g, Carubv10028465m.g, Carubv10028613m.g

Regulon: Carubv10017612m.g targets
